# Acyl-coenzyme A synthetase ACSM2B, mitochondrial (Acyl-coenzyme A synthetase ACSM1, mitochondrial, ACSM1, UniProt Q9XT43)

Organism: Bos taurus
EC: 6.2.1.2

## Function
Has medium-chain fatty acid:CoA ligase activity with broad substrate specificity (in vitro). Acts on acids from C(4) to C(11) and on the corresponding 3-hydroxy- and 2,3- or 3,4-unsaturated acids (in vitro). Functions as GTP-dependent lipoate-activating enzyme that generates the substrate for lipoyltransferase.

## Reactions catalysed
Phenylacetic acid + Adenosine triphosphate + Coenzyme A => Phenylacetyl-CoA + Pyrophosphate + Adenosine monophosphate